UMP biosynthesis via de novo pathway in Salinibacterium xinjiangense

Class: Pyrimidine metabolism. Proteins placed by automatic annotation (unreviewed entries).

Sub-pathway: (S)-dihydroorotate from bicarbonate
Step 1 of 3: carbamoyl-phosphate synthase (glutamine-hydrolyzing) (EC 6.3.5.5); glutaminase (EC 3.5.1.2). Genes: carA (SAMN06296378_2780, A0A2C9A2Y8)
  hydrogencarbonate + L-glutamine + 2 ATP + H2O = carbamoyl phosphate + L-glutamate + 2 ADP + phosphate + 2 H(+) [RHEA:18633]
  L-glutamine + H2O = L-glutamate + NH4(+) [RHEA:15889]
Step 1 of 3: carbamoyl-phosphate synthase (glutamine-hydrolyzing) (EC 6.3.5.5); carbamoyl-phosphate synthase (ammonia) (EC 6.3.4.16). Genes: carB (SAMN06296378_2781, A0A2C9A2V9)
  hydrogencarbonate + L-glutamine + 2 ATP + H2O = carbamoyl phosphate + L-glutamate + 2 ADP + phosphate + 2 H(+) [RHEA:18633]
  hydrogencarbonate + NH4(+) + 2 ATP = carbamoyl phosphate + 2 ADP + phosphate + 2 H(+) [RHEA:18029]
Step 2 of 3: aspartate carbamoyltransferase (EC 2.1.3.2). Genes: pyrB (SAMN06296378_2777, A0A2C9A2P1)
  carbamoyl phosphate + L-aspartate = N-carbamoyl-L-aspartate + phosphate + H(+) [RHEA:20013]
Step 3 of 3: dihydroorotase (EC 3.5.2.3). Genes: pyrC (SAMN06296378_2778, A0A2C9A2N4)
  (S)-dihydroorotate + H2O = N-carbamoyl-L-aspartate + H(+) [RHEA:24296]

Sub-pathway: orotate from (S)-dihydroorotate (quinone route)
Step 1 of 1: dihydroorotate dehydrogenase (quinone) (EC 1.3.5.2). Genes: pyrD (SAMN06296378_1916, A0A2C8ZTT7)
  (S)-dihydroorotate + a quinone = orotate + a quinol [RHEA:30187]

Sub-pathway: UMP from orotate
Step 1 of 2: orotate phosphoribosyltransferase (EC 2.4.2.10). Genes: pyrE (SAMN06296378_0697, A0A2C8Z2S8)
  orotidine 5'-phosphate + diphosphate = orotate + 5-phospho-alpha-D-ribose 1-diphosphate [RHEA:10380]
Step 2 of 2: orotidine-5'-phosphate decarboxylase (EC 4.1.1.23). Genes: SAMN06296378_2782 (A0A2C9A2Q1)
  orotidine 5'-phosphate + H(+) = UMP + CO2 [RHEA:11596]
